LPS lipid A biosynthesis in Paenibacillus rhizovicinus

Class: Bacterial outer membrane biogenesis. Proteins placed by automatic annotation (unreviewed entries).

Member: glucosamine-1-phosphate N-acetyltransferase (EC 2.3.1.157); UDP-N-acetylglucosamine diphosphorylase (EC 2.7.7.23). Genes: glmU (GZH47_16010, A0A6C0P1B7)
  alpha-D-glucosamine 1-phosphate + acetyl-CoA = N-acetyl-alpha-D-glucosamine 1-phosphate + CoA + H(+) [RHEA:13725]
  N-acetyl-alpha-D-glucosamine 1-phosphate + UTP + H(+) = UDP-N-acetyl-alpha-D-glucosamine + diphosphate [RHEA:13509]
